Organism: Pochonia chlamydosporia 170. Proteins placed by automatic annotation (unreviewed entries).

Sub-pathway: acetoacetate and fumarate from L-phenylalanine
Step 6 of 6: fumarylacetoacetase (EC 3.7.1.2). Genes: VFPPC_03228 (A0A179G034)
  4-fumarylacetoacetate + H2O = acetoacetate + fumarate + H(+) [RHEA:10244]

Not placed at a step:
Other members. Genes: VFPPC_08542 (A0A179FPC7), VFPPC_15259 (A0A179G6J6), VFPPC_01270 (A0A179G7S5)

Pathway: L-phenylalanine degradation (amino-acid degradation) in Pochonia chlamydosporia 170.
